Organism: Pedobacter chinensis. Proteins placed by automatic annotation (unreviewed entries).

Sub-pathway: N(2)-acetyl-L-ornithine from L-glutamate
Step 2 of 4: acetylglutamate kinase (EC 2.7.2.8). Genes: argB (DU508_20070, A0A369PUX9)
  N-acetyl-L-glutamate + ATP = N-acetyl-L-glutamyl 5-phosphate + ADP [RHEA:14629]
Step 3 of 4: N-acetyl-gamma-glutamyl-phosphate reductase (EC 1.2.1.38). Genes: argC (DU508_20045, A0A369PQF3)
  N-acetyl-L-glutamate 5-semialdehyde + phosphate + NADP(+) = N-acetyl-L-glutamyl 5-phosphate + NADPH + H(+) [RHEA:21588]

Sub-pathway: carbamoyl phosphate from bicarbonate
Step 1 of 1: carbamoyl-phosphate synthase (glutamine-hydrolyzing) (EC 6.3.5.5). Genes: carA (DU508_18045, A0A369PUY1)
  hydrogencarbonate + L-glutamine + 2 ATP + H2O = carbamoyl phosphate + L-glutamate + 2 ADP + phosphate + 2 H(+) [RHEA:18633]
  L-glutamine + H2O = L-glutamate + NH4(+) [RHEA:15889]

Sub-pathway: L-arginine from L-ornithine and carbamoyl phosphate
Step 3 of 3: argininosuccinate lyase (EC 4.3.2.1). Genes: argH (DU508_20085, A0A369PRA9)
  2-(N(omega)-L-arginino)succinate = fumarate + L-arginine [RHEA:24020]

Not placed at a step:
Member: N-succinylornithine carbamoyltransferase (EC 2.1.3.11). Genes: argF' (DU508_20065, A0A369PVU5)
  N(2)-succinyl-L-ornithine + carbamoyl phosphate = N(2)-succinyl-L-citrulline + phosphate + H(+) [RHEA:25884]
Other members. Genes: argG (DU508_20040, A0A369PQG1)

Pathway: L-arginine biosynthesis (amino-acid biosynthesis) in Pedobacter chinensis.
